Organism: Saliniradius amylolyticus HMF8227, genome GCF_003143555.1 (Gammaproteobacteria); 21 of 21 orthologous groups of one pathway present.

- RpsA, Ribosomal protein S1 (COG0539): HMF8227_RS07780 (WP_109341042.1, 557 aa)
- RpsB, Ribosomal protein S2 (COG0052): HMF8227_RS10720 (WP_109340168.1, 243 aa)
- RpsC, Ribosomal protein S3 (COG0092): HMF8227_RS12775 (WP_109340544.1, 233 aa)
- RpsD, Ribosomal protein S4 or related protein (COG0522): HMF8227_RS02025 (WP_109338595.1, 206 aa)
- RpsE, Ribosomal protein S5 (COG0098): HMF8227_RS01990 (WP_109338589.1, 166 aa)
- RpsF, Ribosomal protein S6 (COG0360): HMF8227_RS10880 (WP_109340199.1, 119 aa)
- RpsG, Ribosomal protein S7 (COG0049): HMF8227_RS02170 (WP_109338612.1, 156 aa)
- RpsH, Ribosomal protein S8 (COG0096): HMF8227_RS01975 (WP_109338587.1, 130 aa)
- RpsI, Ribosomal protein S9 (COG0103): HMF8227_RS12400 (WP_109340474.1, 130 aa)
- RpsJ, Ribosomal protein S10 (COG0051): HMF8227_RS12810 (WP_010179497.1, 103 aa)
- RpsK, Ribosomal protein S11 (COG0100): HMF8227_RS02020 (WP_109338594.1, 130 aa)
- RpsL, Ribosomal protein S12 (COG0048): HMF8227_RS02165 (WP_109338611.1, 124 aa)
- RpsM, Ribosomal protein S13 (COG0099): HMF8227_RS02015 (WP_109338593.1, 118 aa)
- RpsN, Ribosomal protein S14 (COG0199): HMF8227_RS01970 (WP_109338586.1, 101 aa)
- RpsO, Ribosomal protein S15P/S13E (COG0184): HMF8227_RS05410 (WP_109339207.1, 89 aa)
- RpsP, Ribosomal protein S16 (COG0228): HMF8227_RS09405 (WP_109339938.1, 82 aa)
- RpsQ, Ribosomal protein S17 (COG0186): HMF8227_RS12760 (WP_109340541.1, 86 aa)
- RpsR, Ribosomal protein S18 (COG0238): HMF8227_RS10875 (WP_109340198.1, 75 aa)
- RpsS, Ribosomal protein S19 (COG0185): HMF8227_RS12785 (WP_109340546.1, 91 aa)
- RpsT, Ribosomal protein S20 (COG0268): HMF8227_RS11065 (WP_109340228.1, 87 aa)
- RpsU, Ribosomal protein S21 (COG0828): HMF8227_RS02980 (WP_109338764.1, 71 aa)

Pathway or system: Ribosome 30S subunit.
